L-serine biosynthesis in Campylobacter hyointestinalis subsp. hyointestinalis

Class: Amino-acid biosynthesis. Proteins placed by automatic annotation (unreviewed entries).

Sub-pathway: L-serine from 3-phospho-D-glycerate
Step 1 of 3: phosphoglycerate dehydrogenase (EC 1.1.1.95); 2-oxoglutarate reductase (EC 1.1.1.399). Genes: serA (ERS686654_01886, A0A855N955)
  (2R)-3-phosphoglycerate + NAD(+) = 3-phosphooxypyruvate + NADH + H(+) [RHEA:12641]
  (R)-2-hydroxyglutarate + NAD(+) = 2-oxoglutarate + NADH + H(+) [RHEA:49612]
Step 2 of 3: phosphoserine transaminase (EC 2.6.1.52). Genes: serC (ERS686654_01316, A0A0S4S823)
  O-phospho-L-serine + 2-oxoglutarate = 3-phosphooxypyruvate + L-glutamate [RHEA:14329]
  4-(phosphooxy)-L-threonine + 2-oxoglutarate = (R)-3-hydroxy-2-oxo-4-phosphooxybutanoate + L-glutamate [RHEA:16573]
Step 3 of 3: phosphoserine phosphatase (EC 3.1.3.3). Genes: serB (ERS686654_00749, A0A0S4RSZ9)
  O-phospho-L-serine + H2O = L-serine + phosphate [RHEA:21208]
  O-phospho-D-serine + H2O = D-serine + phosphate [RHEA:24873]
